Adenosylcobalamin biosynthesis in Cobetia crustatorum

Class: Cofactor biosynthesis. Proteins placed by automatic annotation (unreviewed entries).

Sub-pathway: adenosylcobalamin from cob(II)yrinate a,c-diamide
Step 2 of 7: corrinoid adenosyltransferase (EC 2.5.1.17). Genes: cobO (FQP86_02005, A0A558HXN1)
  2 cob(II)alamin + reduced [electron-transfer flavoprotein] + 2 ATP = 2 adenosylcob(III)alamin + 2 triphosphate + oxidized [electron-transfer flavoprotein] + 3 H(+) [RHEA:28671]
  2 cob(II)yrinate a,c diamide + reduced [electron-transfer flavoprotein] + 2 ATP = 2 adenosylcob(III)yrinate a,c-diamide + 2 triphosphate + oxidized [electron-transfer flavoprotein] + 3 H(+) [RHEA:11528]
